Lipopolysaccharide Biosynthesis / Recycling in Phormidium tenue NIES 30
Subsystem of EMBL GEMs Phormidium tenue NIES 30, a genome-scale metabolic model of Phormidium tenue NIES 30. It holds 4 reactions.
The model file names no subsystems; reactions are grouped by the subsystem or pathway that their identifiers have in BiGG, VMH, KEGG or MetaCyc, so a group may be only a fragment of its pathway.

1. Galactosyltransferase LPS O antigen biosynthesis (OGLT)
   Undecaprenyl phosphate + UDPgalactose → UMP + Undecaprenyl-diphosphate-galactose  (cytosol)

2. Rhamnosyl transferase LPS O antigen biosynthesis (ORLT)
   DTDP-L-rhamnose + Undecaprenyl-diphosphate-galactose → DTDP + H+ + Undecaprenyl-diphosphate-galactose-rhamnose  (cytosol)

3. Mannosyl transferase LPS O antigen biosynthesis (OMLT)
   GDP-D-mannose + Undecaprenyl-diphosphate-galactose-rhamnose → GDP + H+ + Undecaprenyl-diphosphate-galactose-rhamnose-mannose  (cytosol)

4. Abequosyl transferase LPS O antigen biosynthesis (OALT)
   Undecaprenyl-diphosphate-galactose-rhamnose-mannose + CDP-abequose → CDP + H+ + Undecaprenyl diphosphate galactose-rhamnose-mannose-abequose  (cytosol)